# Brassinosteroid biosynthesis - Ipomoea nil (Japanese morning glory)
KEGG pathway ini00905
Organism: Ipomoea nil (Japanese morning glory) (Eukaryotes > Plants > Eudicots > Morning-glory family)
Projected from a reference pathway through KEGG orthologs, so not all of it need apply to this organism.
Class: Metabolism > Metabolism of terpenoids and polyketides

Brassinosteroids are a group of plant steroid hormones that regulate growth and development. More than fifty naturally occurring brassinosteroids have been identified in a wide range of plant species. The most abundant and widely occurring brassinosteroids are C28 steroids, and among them brassinolide (BL) is the most biologically active. Plants have multiple pathways for biosynthesis of BL, which are derived from the steroid biosynthetic pathway. Two pathways from campestanol to castasterone (CS), C6 oxidation and the late-C6 oxidation pathways, operate in many plants. Another branching pathway, the early-C22 oxidation pathway, was demonstrated using a brassinosteroid-deficient mutant of Arabidopsis thaliana. Recently, a new shortcut pathway from campesterol to 6-deoxotyphasterol was demonstrated by a functional analysis of cytochrome P450 monooxygenases responsible for brassinosteroid biosynthesis. Thus, at least four pathways are involved in the biosynthesis of CS, and CS is further metabolized to BL by lactonization of the B ring.

Castasterone biosynthesis, plants, campesterol => castasterone (module M00371, complete in this genome):
1) Campesterol => 22alpha-Hydroxy-campesterol. Campesterol + Oxygen + [Reduced NADPH---hemoprotein reductase] <=> 22alpha-Hydroxy-campesterol + [Oxidized NADPH---hemoprotein reductase] + H2O (R07445, EC 1.14.14.178). Catalysed by steroid 22S-hydroxylase: 109168575; steroid 22S-hydroxylase: 109158109, 109187712.
2) 22alpha-Hydroxy-campesterol => (22S)-22-Hydroxycampest-4-en-3-one. 22alpha-Hydroxy-campesterol + [Reduced NADPH---hemoprotein reductase] + Oxygen <=> (22S)-22-Hydroxycampest-4-en-3-one + [Oxidized NADPH---hemoprotein reductase] + 2 H2O (R07446, EC 1.14.19.79). Catalysed by 3beta,22alpha-dihydroxysteroid 3-dehydrogenase: 109148237, 109186937.
3) (22S)-22-Hydroxycampest-4-en-3-one => 22alpha-Hydroxy-5alpha-campestan-3-one. (22S)-22-Hydroxycampest-4-en-3-one + NADPH + H+ <=> 22alpha-Hydroxy-5alpha-campestan-3-one + NADP+ (R07447, EC 1.3.1.22). Catalysed by steroid 5-alpha-reductase: PnDET2 (109160095).
4) 22alpha-Hydroxy-5alpha-campestan-3-one => 3-Dehydro-6-deoxoteasterone. 22alpha-Hydroxy-5alpha-campestan-3-one + [Reduced NADPH---hemoprotein reductase] + Oxygen <=> 3-Dehydro-6-deoxoteasterone + [Oxidized NADPH---hemoprotein reductase] + H2O (R07791, EC 1.14.14.147). Catalysed by 3-epi-6-deoxocathasterone 23-monooxygenase: 109177767; 3-epi-6-deoxocathasterone 23-monooxygenase: 109190236.
5) 3-Dehydro-6-deoxoteasterone <=> 6-Deoxotyphasterol. Reaction R07473. No gene is listed for this step.
6) 6-Deoxotyphasterol => 6-Deoxocastasterone. 6-Deoxotyphasterol + NADPH + H+ + Oxygen <=> 6-Deoxocastasterone + NADP+ + H2O (R07474, EC 1.14.-.-). Catalysed by typhasterol/6-deoxotyphasterol 2alpha-hydroxylase: 109192618, 109192443, 109192444, 109192445, 109192446, 109192447, 109192448, 109192449, 109192450.
7) 6-Deoxocastasterone => 6alpha-Hydroxycastasterone. 6-Deoxocastasterone + Oxygen + [Reduced NADPH---hemoprotein reductase] <=> 6alpha-Hydroxycastasterone + H2O + [Oxidized NADPH---hemoprotein reductase] (R07450, EC 1.14.14.179). Catalysed by brassinosteroid 6-oxygenase: 109189067, 109180625, 109153620, 109173064.
8) 6alpha-Hydroxycastasterone => Castasterone. 6alpha-Hydroxycastasterone + Oxygen + [Reduced NADPH---hemoprotein reductase] <=> Castasterone + 2 H2O + [Oxidized NADPH---hemoprotein reductase] (R07451, EC 1.14.14.179). Catalysed by brassinosteroid 6-oxygenase: 109189067, 109180625, 109153620, 109173064.

Further reactions:
  Campest-4-en-3-one => 5alpha-Campestan-3-one. Campest-4-en-3-one + NADPH + H+ <=> 5alpha-Campestan-3-one + NADP+ (R07429, EC 1.3.1.22). Catalysed by steroid 5-alpha-reductase: PnDET2.
  5alpha-Campestan-3-one => 22alpha-Hydroxy-5alpha-campestan-3-one. 5alpha-Campestan-3-one + Oxygen + [Reduced NADPH---hemoprotein reductase] <=> 22alpha-Hydroxy-5alpha-campestan-3-one + [Oxidized NADPH---hemoprotein reductase] + H2O (R07453, EC 1.14.14.178). Catalysed by steroid 22S-hydroxylase: 109168575; steroid 22S-hydroxylase: 109158109, 109187712.
  6-Deoxocathasterone => 6-Deoxoteasterone. 6-Deoxocathasterone + Oxygen <=> 6-Deoxoteasterone + H2O (R07448, EC 1.14.-.-). Catalysed by 3-epi-6-deoxocathasterone 23-monooxygenase: 109177767; 3-epi-6-deoxocathasterone 23-monooxygenase: 109190236.
  3-Dehydro-6-deoxoteasterone => 3-Dehydroteasterone. 3-Dehydro-6-deoxoteasterone + 2 Oxygen + 2 [Reduced NADPH---hemoprotein reductase] <=> 3-Dehydroteasterone + 3 H2O + 2 [Oxidized NADPH---hemoprotein reductase] (R07457, EC 1.14.14.179). Catalysed by brassinosteroid 6-oxygenase: 109189067, 109180625, 109153620, 109173064.
  Typhasterol => Castasterone. Typhasterol + NADPH + H+ + Oxygen <=> Castasterone + NADP+ + H2O (R07470, EC 1.14.-.-). Catalysed by typhasterol/6-deoxotyphasterol 2alpha-hydroxylase: 109192618, 109192443, 109192444, 109192445, 109192446, 109192447, 109192448, 109192449, 109192450.
  Brassinolide <=> 26-Hydroxybrassinolide (R09762, EC 1.14.-.-). Catalysed by PHYB activation tagged suppressor 1: 109186094, 109146912, 109162921.
  Castasterone <=> 26-Hydroxycastasterone (R09761, EC 1.14.-.-). Catalysed by PHYB activation tagged suppressor 1: 109186094, 109146912, 109162921.
  6-Deoxoteasterone => Teasterone. 6-Deoxoteasterone + 2 Oxygen + 2 [Reduced NADPH---hemoprotein reductase] <=> Teasterone + 3 H2O + 2 [Oxidized NADPH---hemoprotein reductase] (R07455, EC 1.14.14.179). Catalysed by brassinosteroid 6-oxygenase: 109189067, 109180625, 109153620, 109173064.
  6-Deoxoteasterone <=> 3-Dehydro-6-deoxoteasterone. 6-Deoxoteasterone + [Reduced NADPH---hemoprotein reductase] + Oxygen <=> 3-Dehydro-6-deoxoteasterone + [Oxidized NADPH---hemoprotein reductase] + 2 H2O (R12965, EC 1.14.19.79). Catalysed by 3beta,22alpha-dihydroxysteroid 3-dehydrogenase: 109148237, 109186937.
  3-epi-6-Deoxocathasterone => 6-Deoxotyphasterol. 3-epi-6-Deoxocathasterone + [Reduced NADPH---hemoprotein reductase] + Oxygen <=> 6-Deoxotyphasterol + [Oxidized NADPH---hemoprotein reductase] + H2O (R07792, EC 1.14.14.147). Catalysed by 3-epi-6-deoxocathasterone 23-monooxygenase: 109177767; 3-epi-6-deoxocathasterone 23-monooxygenase: 109190236.
  6-Deoxotyphasterol => Typhasterol. 6-Deoxotyphasterol + 2 Oxygen + 2 [Reduced NADPH---hemoprotein reductase] <=> Typhasterol + 3 H2O + 2 [Oxidized NADPH---hemoprotein reductase] (R07458, EC 1.14.14.179). Catalysed by brassinosteroid 6-oxygenase: 109189067, 109180625, 109153620, 109173064.
  Campestanol => 6-Deoxocathasterone. Campestanol + Oxygen + [Reduced NADPH---hemoprotein reductase] <=> 6-Deoxocathasterone + [Oxidized NADPH---hemoprotein reductase] + H2O (R07454, EC 1.14.14.178). Catalysed by steroid 22S-hydroxylase: 109168575; steroid 22S-hydroxylase: 109158109, 109187712.
  6-Oxocampestanol => Cathasterone. 6-Oxocampestanol + Oxygen + NADPH <=> Cathasterone + NADP+ + H2O (R07430, EC 1.14.13.-). Catalysed by steroid 22S-hydroxylase: 109168575.
  Cathasterone => Teasterone. Cathasterone + Oxygen + Reduced acceptor <=> Teasterone + H2O + Acceptor (R07431, EC 1.14.-.-). Catalysed by 3-epi-6-deoxocathasterone 23-monooxygenase: 109177767; 3-epi-6-deoxocathasterone 23-monooxygenase: 109190236.
  Campest-4-en-3-one => (22S)-22-Hydroxycampest-4-en-3-one. Campest-4-en-3-one + Oxygen + [Reduced NADPH---hemoprotein reductase] <=> (22S)-22-Hydroxycampest-4-en-3-one + [Oxidized NADPH---hemoprotein reductase] + H2O (R07452, EC 1.14.14.178). Catalysed by steroid 22S-hydroxylase: 109168575; steroid 22S-hydroxylase: 109158109, 109187712.
  (22S)-22-Hydroxycampest-4-en-3-one => (22R,23R)-22,23-Dihydroxy-campest-4-en-3-one. (22S)-22-Hydroxycampest-4-en-3-one + [Reduced NADPH---hemoprotein reductase] + Oxygen <=> (22R,23R)-22,23-Dihydroxy-campest-4-en-3-one + [Oxidized NADPH---hemoprotein reductase] + H2O (R07787, EC 1.14.14.147). Catalysed by 3-epi-6-deoxocathasterone 23-monooxygenase: 109177767; 3-epi-6-deoxocathasterone 23-monooxygenase: 109190236.
  22alpha-Hydroxy-campesterol => (22R,23R)-22,23-Dihydroxycampesterol. 22alpha-Hydroxy-campesterol + [Reduced NADPH---hemoprotein reductase] + Oxygen <=> (22R,23R)-22,23-Dihydroxycampesterol + [Oxidized NADPH---hemoprotein reductase] + H2O (R07786, EC 1.14.14.147). Catalysed by 3-epi-6-deoxocathasterone 23-monooxygenase: 109177767; 3-epi-6-deoxocathasterone 23-monooxygenase: 109190236.

Modules complete in this genome:
  Castasterone biosynthesis, plants, campesterol => castasterone (M00371)
